M569_06565 targets (part 1 of 2)
Genlisea aurea, PlantRegMap

Method: promoter scan with the factor's binding motif, no further support

Genes with the motif in their promoter (3827):
M569_07562, M569_03962, M569_00547, M569_11699, M569_16538, M569_11994, M569_06465, M569_03391, M569_01395, M569_03976, M569_07739, M569_03051, M569_09072, M569_10910, M569_17633, M569_03837, M569_16445, M569_03654, M569_05683, M569_12302, M569_06236, M569_17533, M569_17143, M569_03071, M569_00371,
M569_02201, M569_08597, M569_05971, M569_04321, M569_02210, M569_07256, M569_03859, M569_12165, M569_16036, M569_09128, M569_02441, M569_00988, M569_14040, M569_16549, M569_06256, M569_05288, M569_02368, M569_12625, M569_13960, M569_09040, M569_12390, M569_12460, M569_07330, M569_02647, M569_03320,
M569_16882, M569_12301, M569_10222, M569_16137, M569_13884, M569_03755, M569_12741, M569_06571, M569_10345, M569_17409, M569_08602, M569_09388, M569_15526, M569_13842, M569_03998, M569_02203, M569_13076, M569_04057, M569_16453, M569_10574, M569_13423, M569_05015, M569_02948, M569_15624, M569_12704,
M569_12876, M569_01710, M569_04844, M569_04726, M569_04455, M569_15876, M569_15741, M569_13043, M569_09356, M569_14915, M569_03978, M569_02300, M569_12395, M569_04728, M569_00887, M569_02513, M569_02650, M569_12299, M569_09999, M569_06320, M569_16056, M569_16552, M569_10363, M569_04277, M569_17440,
M569_08998, M569_10258, M569_10046, M569_04610, M569_00497, M569_06071, M569_11052, M569_11763, M569_03566, M569_01204, M569_09741, M569_16376, M569_16394, M569_14410, M569_08626, M569_13534, M569_15073, M569_01514, M569_00278, M569_01505, M569_13880, M569_08723, M569_11730, M569_14991, M569_01818,
M569_12011, M569_10584, M569_02433, M569_04305, M569_07903, M569_15640, M569_16922, M569_15446, M569_16973, M569_17728, M569_03093, M569_10710, M569_17210, M569_09568, M569_00683, M569_00325, M569_13407, M569_00637, M569_12215, M569_13009, M569_15857, M569_12235, M569_06201, M569_10448, M569_03652,
M569_10382, M569_02702, M569_11029, M569_03761, M569_12781, M569_13717, M569_07471, M569_12628, M569_00395, M569_05612, M569_02185, M569_05343, M569_05498, M569_06798, M569_13065, M569_11664, M569_09360, M569_13189, M569_06253, M569_13708, M569_08058, M569_11370, M569_12818, M569_05711, M569_07221,
M569_14595, M569_16556, M569_03399, M569_13581, M569_12687, M569_04139, M569_05222, M569_15302, M569_06367, M569_05905, M569_05528, M569_12888, M569_05796, M569_12542, M569_02561, M569_12465, M569_09686, M569_11422, M569_13764, M569_12139, M569_07681, M569_11270, M569_14725, M569_01714, M569_09554,
M569_07366, M569_04166, M569_17616, M569_02805, M569_00441, M569_04907, M569_12014, M569_13198, M569_11177, M569_08527, M569_00998, M569_16710, M569_07550, M569_14012, M569_08480, M569_07835, M569_08046, M569_16398, M569_15401, M569_16703, M569_02618, M569_15792, M569_01390, M569_14925, M569_14366,
M569_04000, M569_04368, M569_06057, M569_07296, M569_09300, M569_11134, M569_02515, M569_14230, M569_10266, M569_16162, M569_12433, M569_14864, M569_06660, M569_10941, M569_03365, M569_05691, M569_00819, M569_13285, M569_05860, M569_02058, M569_13205, M569_03189, M569_03668, M569_01549, M569_08476,
M569_16044, M569_08137, M569_07609, M569_11873, M569_09371, M569_05081, M569_02053, M569_15706, M569_00617, M569_17508, M569_11110, M569_04295, M569_16327, M569_11842, M569_07872, M569_12532, M569_06737, M569_10181, M569_11576, M569_02431, M569_06665, M569_02276, M569_15725, M569_13683, M569_12271,
M569_09058, M569_15713, M569_02337, M569_13599, M569_07876, M569_06962, M569_15311, M569_09583, M569_12615, M569_12663, M569_07716, M569_05800, M569_09793, M569_01831, M569_00822, M569_15744, M569_09358, M569_09068, M569_06364, M569_15250, M569_12386, M569_05309, M569_03941, M569_02740, M569_01506,
M569_10592, M569_06403, M569_07393, M569_10444, M569_06662, M569_00445, M569_01040, M569_05713, M569_00375, M569_16301, M569_15503, M569_11996, M569_07582, M569_03036, M569_02229, M569_08750, M569_07633, M569_06180, M569_07715, M569_15122, M569_13236, M569_11814, M569_17095, M569_14555, M569_16357,
M569_11700, M569_15893, M569_11058, M569_11966, M569_11135, M569_08767, M569_05566, M569_12617, M569_08145, M569_16780, M569_00591, M569_11531, M569_16216, M569_08240, M569_00997, M569_08693, M569_15905, M569_08055, M569_10517, M569_08593, M569_08513, M569_10064, M569_08362, M569_17393, M569_13136,
M569_09649, M569_08254, M569_08004, M569_14827, M569_01922, M569_10666, M569_13835, M569_12455, M569_16204, M569_14625, M569_09941, M569_01620, M569_11312, M569_00578, M569_12507, M569_04140, M569_03267, M569_05912, M569_01912, M569_11228, M569_01331, M569_12901, M569_07417, M569_08336, M569_14077,
M569_11390, M569_08915, M569_00183, M569_10116, M569_17372, M569_06650, M569_12735, M569_08279, M569_09174, M569_10737, M569_13263, M569_05048, M569_13397, M569_11176, M569_03674, M569_15714, M569_14952, M569_02523, M569_08200, M569_07126, M569_13591, M569_13348, M569_06384, M569_14479, M569_04541,
M569_10512, M569_11798, M569_00895, M569_13495, M569_08014, M569_00427, M569_07341, M569_14133, M569_07591, M569_12677, M569_10057, M569_08302, M569_00157, M569_08086, M569_00866, M569_04525, M569_10646, M569_11424, M569_11025, M569_05451, M569_11673, M569_06047, M569_08375, M569_07137, M569_01608,
M569_14988, M569_12421, M569_17623, M569_12880, M569_11781, M569_01306, M569_06455, M569_09834, M569_16130, M569_00946, M569_01509, M569_02514, M569_04175, M569_03515, M569_07318, M569_13141, M569_01402, M569_08582, M569_06505, M569_02718, M569_07022, M569_04119, M569_17485, M569_02829, M569_09325,
M569_07353, M569_07423, M569_15626, M569_07590, M569_17153, M569_09007, M569_08195, M569_04975, M569_10591, M569_10845, M569_15783, M569_12443, M569_06930, M569_09245, M569_07891, M569_02299, M569_16567, M569_13362, M569_02994, M569_06796, M569_12601, M569_01586, M569_13259, M569_08128, M569_07701,
M569_02597, M569_15869, M569_05225, M569_02305, M569_12752, M569_07390, M569_12494, M569_08258, M569_12307, M569_09234, M569_02910, M569_14286, M569_10032, M569_13971, M569_02582, M569_09841, M569_01536, M569_07943, M569_17026, M569_10581, M569_16793, M569_05835, M569_15489, M569_09561, M569_09580,
M569_13564, M569_14461, M569_16891, M569_09161, M569_08559, M569_01067, M569_15422, M569_13386, M569_01642, M569_06032, M569_01004, M569_00816, M569_00575, M569_07154, M569_13646, M569_09869, M569_14397, M569_10878, M569_05064, M569_11898, M569_13570, M569_16160, M569_11564, M569_01150, M569_10127,
M569_02706, M569_08832, M569_09309, M569_09685, M569_15758, M569_11736, M569_14631, M569_04838, M569_00859, M569_03888, M569_00757, M569_03557, M569_12878, M569_11861, M569_17320, M569_00960, M569_04294, M569_16847, M569_03256, M569_08736, M569_06213, M569_15878, M569_05718, M569_07397, M569_08428,
M569_12970, M569_13355, M569_08110, M569_09919, M569_00937, M569_02149, M569_13732, M569_10063, M569_14231, M569_02051, M569_16559, M569_08897, M569_17116, M569_15106, M569_11917, M569_11671, M569_03768, M569_15904, M569_06211, M569_12953, M569_00685, M569_07635, M569_10997, M569_14556, M569_07749,
M569_09947, M569_01731, M569_14362, M569_03401, M569_08817, M569_12469, M569_05750, M569_12356, M569_08266, M569_01182, M569_05685, M569_07088, M569_04622, M569_04678, M569_10323, M569_14870, M569_08672, M569_08999, M569_11194, M569_04500, M569_13447, M569_02700, M569_02376, M569_16123, M569_02719,
M569_16339, M569_14495, M569_05211, M569_06296, M569_00038, M569_03871, M569_17259, M569_12702, M569_16458, M569_16603, M569_03996, M569_09527, M569_07461, M569_08105, M569_02922, M569_00506, M569_04426, M569_13727, M569_00558, M569_16403, M569_06775, M569_03887, M569_17582, M569_01858, M569_07992,
M569_10673, M569_03477, M569_12919, M569_04667, M569_02668, M569_04659, M569_11241, M569_00555, M569_07650, M569_17081, M569_15645, M569_09323, M569_16086, M569_16776, M569_02531, M569_02579, M569_06569, M569_12263, M569_11410, M569_03624, M569_10693, M569_16426, M569_03893, M569_04005, M569_15432,
M569_05806, M569_04437, M569_04109, M569_03807, M569_14244, M569_13310, M569_02214, M569_08246, M569_14062, M569_07860, M569_04568, M569_05351, M569_04101, M569_03161, M569_14815, M569_10339, M569_01368, M569_15294, M569_01379, M569_11341, M569_10921, M569_07875, M569_08914, M569_08902, M569_00203,
M569_13293, M569_13239, M569_13146, M569_02240, M569_10067, M569_01690, M569_14186, M569_01902, M569_08052, M569_02912, M569_16496, M569_02874, M569_09236, M569_08452, M569_17596, M569_03816, M569_01680, M569_11247, M569_08213, M569_06873, M569_07604, M569_14497, M569_11295, M569_13902, M569_10745,
M569_01442, M569_17670, M569_08435, M569_05075, M569_12101, M569_04464, M569_07122, M569_10616, M569_01076, M569_06251, M569_05391, M569_04422, M569_10945, M569_04060, M569_16521, M569_16202, M569_12736, M569_02810, M569_13585, M569_07068, M569_12128, M569_03994, M569_04827, M569_14716, M569_16846,
M569_01957, M569_01584, M569_02034, M569_14892, M569_08040, M569_07349, M569_05400, M569_11413, M569_08157, M569_10264, M569_06440, M569_06155, M569_09477, M569_04063, M569_11526, M569_07823, M569_02884, M569_13644, M569_02955, M569_14535, M569_12862, M569_01577, M569_13109, M569_08603, M569_13573,
M569_03631, M569_07184, M569_12185, M569_10191, M569_17315, M569_14232, M569_03860, M569_08193, M569_00419, M569_09634, M569_10606, M569_13217, M569_07346, M569_10034, M569_15616, M569_06731, M569_11445, M569_09366, M569_11787, M569_11246, M569_17227, M569_14442, M569_15650, M569_12449, M569_17305,
M569_04909, M569_04099, M569_01976, M569_11281, M569_16035, M569_01528, M569_12005, M569_10793, M569_13471, M569_08472, M569_00783, M569_05210, M569_13408, M569_11508, M569_15054, M569_05229, M569_14918, M569_07140, M569_05430, M569_11692, M569_07015, M569_03063, M569_09156, M569_11827, M569_00836,
M569_02280, M569_09864, M569_07606, M569_01214, M569_05783, M569_16988, M569_01655, M569_02452, M569_02326, M569_09403, M569_15610, M569_00281, M569_14472, M569_09695, M569_13470, M569_12246, M569_00775, M569_12370, M569_02971, M569_11323, M569_09990, M569_11262, M569_14792, M569_02190, M569_00475,
M569_10048, M569_16665, M569_06451, M569_14533, M569_03460, M569_16705, M569_01721, M569_06905, M569_10073, M569_02663, M569_14184, M569_13535, M569_01773, M569_17719, M569_10288, M569_09943, M569_17655, M569_15155, M569_05278, M569_15277, M569_03220, M569_02599, M569_07410, M569_16255, M569_06312,
M569_09098, M569_00955, M569_15577, M569_15159, M569_06795, M569_00280, M569_02616, M569_11062, M569_11988, M569_04701, M569_01677, M569_01588, M569_08715, M569_13390, M569_16402, M569_05714, M569_08025, M569_03162, M569_02137, M569_07944, M569_03121, M569_16681, M569_00630, M569_00855, M569_08523,
M569_05521, M569_10661, M569_02308, M569_13766, M569_06014, M569_16932, M569_02197, M569_09547, M569_15396, M569_17053, M569_04073, M569_05114, M569_14178, M569_15461, M569_02517, M569_09705, M569_05481, M569_08795, M569_15096, M569_14399, M569_01359, M569_17221, M569_11982, M569_04876, M569_00545,
M569_11015, M569_15918, M569_13078, M569_16261, M569_06380, M569_07974, M569_12861, M569_06635, M569_01803, M569_15202, M569_02787, M569_07672, M569_15373, M569_12675, M569_02146, M569_14049, M569_03136, M569_17102, M569_12286, M569_04377, M569_11560, M569_07464, M569_01507, M569_17536, M569_06019,
M569_02682, M569_01977, M569_16351, M569_06526, M569_17060, M569_16512, M569_11638, M569_17358, M569_09905, M569_05963, M569_06056, M569_04640, M569_16439, M569_11300, M569_12956, M569_11733, M569_13154, M569_06485, M569_16151, M569_16368, M569_09151, M569_05475, M569_07334, M569_10779, M569_05624,
M569_08179, M569_05368, M569_10917, M569_13922, M569_00328, M569_04912, M569_11703, M569_15666, M569_17199, M569_05336, M569_02090, M569_00990, M569_17165, M569_07552, M569_17662, M569_05193, M569_04274, M569_07229, M569_13818, M569_17002, M569_01991, M569_09372, M569_05782, M569_10162, M569_13996,
M569_07588, M569_04636, M569_11021, M569_11140, M569_13765, M569_01855, M569_16555, M569_11407, M569_06819, M569_16579, M569_02206, M569_14407, M569_15196, M569_08056, M569_13047, M569_00185, M569_05000, M569_12298, M569_07114, M569_06838, M569_11998, M569_04730, M569_15215, M569_02429, M569_14998,
M569_13985, M569_03695, M569_00909, M569_11122, M569_03412, M569_14000, M569_06196, M569_12737, M569_11769, M569_10553, M569_06774, M569_13441, M569_17110, M569_16990, M569_06214, M569_05271, M569_13588, M569_04260, M569_09880, M569_06497, M569_00469, M569_10001, M569_06337, M569_02991, M569_09573,
M569_17250, M569_11514, M569_03610, M569_06871, M569_00519, M569_07053, M569_04463, M569_08640, M569_02963, M569_07450, M569_02386, M569_03386, M569_09218, M569_12575, M569_08728, M569_07504, M569_03341, M569_15218, M569_15394, M569_06558, M569_06771, M569_04821, M569_00305, M569_04810, M569_15612,
M569_00991, M569_09871, M569_05416, M569_01641, M569_04938, M569_08420, M569_12149, M569_08331, M569_10890, M569_14347, M569_08952, M569_07834, M569_10035, M569_17017, M569_11509, M569_06742, M569_04729, M569_06283, M569_04549, M569_14561, M569_02673, M569_13539, M569_00680, M569_06783, M569_15980,
M569_05437, M569_05958, M569_12482, M569_02743, M569_08803, M569_07744, M569_09152, M569_06688, M569_16114, M569_09978, M569_03358, M569_07949, M569_03885, M569_06292, M569_14932, M569_01557, M569_01955, M569_06025, M569_14462, M569_05051, M569_11717, M569_10732, M569_14649, M569_16965, M569_01311,
M569_06301, M569_07317, M569_11375, M569_05207, M569_06852, M569_14291, M569_15955, M569_13691, M569_09053, M569_14001, M569_10857, M569_00673, M569_01342, M569_09675, M569_12387, M569_08543, M569_01034, M569_10115, M569_05020, M569_07301, M569_06061, M569_04179, M569_15821, M569_00202, M569_15092,
M569_08690, M569_07142, M569_11130, M569_01937, M569_09216, M569_05476, M569_14978, M569_13416, M569_14220, M569_05896, M569_14637, M569_03867, M569_05743, M569_04788, M569_17307, M569_03560, M569_13616, M569_04009, M569_02287, M569_05046, M569_02958, M569_02238, M569_14873, M569_02772, M569_11759,
M569_08454, M569_14515, M569_03059, M569_02344, M569_00925, M569_09361, M569_04891, M569_15077, M569_12673, M569_05717, M569_03225, M569_04814, M569_07013, M569_14790, M569_07532, M569_03253, M569_15694, M569_00687, M569_08934, M569_12171, M569_05868, M569_15688, M569_01726, M569_02916, M569_16510,
M569_14222, M569_04855, M569_11138, M569_11406, M569_13038, M569_08228, M569_06103, M569_16161, M569_07500, M569_09392, M569_08890, M569_04202, M569_14651, M569_14134, M569_05609, M569_07414, M569_10967, M569_10430, M569_11091, M569_08326, M569_07717, M569_00870, M569_07012, M569_10128, M569_10725,
M569_15024, M569_12437, M569_16563, M569_01806, M569_04829, M569_02050, M569_17261, M569_03178, M569_03912, M569_06792, M569_01225, M569_03923, M569_05053, M569_14875, M569_07052, M569_13176, M569_16438, M569_00187, M569_01146, M569_11946, M569_11691, M569_07784, M569_11810, M569_12520, M569_07495,
M569_02633, M569_14760, M569_12807, M569_11838, M569_04692, M569_02347, M569_16905, M569_01842, M569_16116, M569_11217, M569_10687, M569_08238, M569_01830, M569_14540, M569_16332, M569_09532, M569_06922, M569_08383, M569_12018, M569_04332, M569_14906, M569_12858, M569_11179, M569_17279, M569_12915,
M569_00534, M569_01894, M569_00199, M569_11494, M569_07175, M569_13923, M569_17628, M569_12851, M569_04658, M569_09569, M569_07640, M569_09441, M569_00460, M569_14413, M569_10596, M569_08685, M569_09804, M569_07544, M569_08160, M569_03417, M569_04027, M569_16805, M569_02163, M569_03369, M569_05785,
M569_03393, M569_16511, M569_06593, M569_03266, M569_12762, M569_07056, M569_06986, M569_08741, M569_15811, M569_09540, M569_09138, M569_06776, M569_16128, M569_05791, M569_12992, M569_05852, M569_10550, M569_14674, M569_13596, M569_06515, M569_16196, M569_02636, M569_10145, M569_16134, M569_12765,
M569_01794, M569_07525, M569_04510, M569_00294, M569_13318, M569_15793, M569_03540, M569_04080, M569_08737, M569_01647, M569_01998, M569_06396, M569_11748, M569_14328, M569_01346, M569_03551, M569_12206, M569_04323, M569_11559, M569_03635, M569_07214, M569_16236, M569_13403, M569_03070, M569_05526,
M569_02132, M569_15842, M569_10240, M569_06614, M569_06824, M569_01598, M569_16060, M569_02175, M569_12488, M569_03749, M569_06823, M569_10944, M569_09248, M569_12468, M569_12810, M569_09013, M569_04473, M569_13010, M569_04558, M569_04168, M569_02228, M569_09950, M569_14623, M569_11650, M569_16614,
M569_16140, M569_02073, M569_16784, M569_16369, M569_04809, M569_03428, M569_14162, M569_01115, M569_17172, M569_04986, M569_06059, M569_00888, M569_07501, M569_08159, M569_16474, M569_14382, M569_13597, M569_05766, M569_03747, M569_06199, M569_00797, M569_15708, M569_09240, M569_10413, M569_05392,
M569_14427, M569_07711, M569_05145, M569_12643, M569_05085, M569_01030, M569_16842, M569_14376, M569_03661, M569_15443, M569_05219, M569_05757, M569_02404, M569_12580, M569_03482, M569_04111, M569_02816, M569_04147, M569_02183, M569_13777, M569_00694, M569_10488, M569_08357, M569_08325, M569_14431,
M569_14728, M569_15797, M569_07076, M569_01097, M569_08653, M569_07023, M569_07826, M569_05617, M569_02875, M569_09777, M569_01866, M569_03949, M569_02697, M569_14093, M569_00721, M569_02269, M569_11363, M569_12105, M569_02136, M569_02120, M569_09818, M569_11635, M569_03780, M569_04609, M569_06058,
M569_01329, M569_16643, M569_14911, M569_04770, M569_05966, M569_13479, M569_15210, M569_03833, M569_00777, M569_11776, M569_17296, M569_09868, M569_10059, M569_02888, M569_12954, M569_16600, M569_16108, M569_15587, M569_09753, M569_11578, M569_12660, M569_07004, M569_00666, M569_07252, M569_12732,
M569_10014, M569_14738, M569_07199, M569_06366, M569_03526, M569_10883, M569_06409, M569_06562, M569_11287, M569_02997, M569_16049, M569_00537, M569_07197, M569_10564, M569_14066, M569_03077, M569_17448, M569_09901, M569_07323, M569_08740, M569_15485, M569_00398, M569_14833, M569_17474, M569_00401,
M569_00309, M569_06227, M569_14804, M569_14884, M569_05794, M569_07104, M569_13490, M569_04285, M569_15314, M569_11313, M569_04868, M569_03872, M569_16618, M569_08927, M569_01219, M569_00327, M569_13812, M569_05752, M569_12682, M569_08708, M569_02889, M569_15312, M569_05375, M569_07065, M569_12405,
M569_10325, M569_08575, M569_06104, M569_10561, M569_16272, M569_14599, M569_00143, M569_05576, M569_11120, M569_03814, M569_02082, M569_11757, M569_16874, M569_13956, M569_05202, M569_11863, M569_15801, M569_01063, M569_00316, M569_04359, M569_03907, M569_03776, M569_07764, M569_04218, M569_03073,
M569_17015, M569_05072, M569_01094, M569_15478, M569_08078, M569_09333, M569_03875, M569_15403, M569_04682, M569_15646, M569_05965, M569_01815, M569_00335, M569_01944, M569_01801, M569_09045, M569_05057, M569_13775, M569_08138, M569_15863, M569_15257, M569_11293, M569_00363, M569_09890, M569_15377,
M569_05880, M569_12630, M569_10236, M569_05215, M569_16989, M569_10008, M569_01887, M569_07853, M569_06938, M569_03186, M569_05598, M569_01768, M569_03721, M569_13498, M569_15427, M569_00906, M569_09237, M569_04014, M569_14323, M569_16959, M569_09316, M569_08391, M569_01834, M569_15211, M569_11653,
M569_16702, M569_15675, M569_15705, M569_17522, M569_16342, M569_06483, M569_02330, M569_02815, M569_06000, M569_05332, M569_04348, M569_08168, M569_10615, M569_14829, M569_09005, M569_09019, M569_00607, M569_08439, M569_17082, M569_06890, M569_03064, M569_14908, M569_16045, M569_02446, M569_09135,
M569_09223, M569_15730, M569_17071, M569_06390, M569_05531, M569_07718, M569_07692, M569_00973, M569_03368, M569_05704, M569_08560, M569_00166, M569_02498, M569_06026, M569_04882, M569_12477, M569_14596, M569_05266, M569_15430, M569_13313, M569_00657, M569_13094, M569_13067, M569_08093, M569_09641,
M569_03463, M569_11022, M569_03577, M569_03647, M569_07526, M569_11694, M569_10215, M569_05692, M569_10621, M569_11056, M569_14961, M569_02855, M569_08070, M569_08553, M569_08633, M569_17672, M569_13846, M569_13836, M569_09394, M569_00810, M569_15425, M569_08696, M569_17048, M569_07642, M569_04412,
M569_14456, M569_14017, M569_01443, M569_10231, M569_13852, M569_03777, M569_00861, M569_11158, M569_01223, M569_08836, M569_04691, M569_15711, M569_12849, M569_05171, M569_01537, M569_12220, M569_00656, M569_06609, M569_14179, M569_08184, M569_08005, M569_02861, M569_14488, M569_13483, M569_16282,
M569_06295, M569_08606, M569_08248, M569_06875, M569_12593, M569_07680, M569_02127, M569_05736, M569_06443, M569_17521, M569_08009, M569_12319, M569_08122, M569_13690, M569_11647, M569_04587, M569_00814, M569_08313, M569_00488, M569_05387, M569_02495, M569_03015, M569_01365, M569_01820, M569_06116,
M569_02898, M569_06692, M569_10989, M569_05035, M569_04403, M569_05410, M569_03376, M569_10070, M569_07522, M569_07906, M569_10759, M569_10122, M569_13749, M569_11352, M569_06680, M569_15244, M569_05936, M569_00296, M569_07291, M569_14592, M569_00582, M569_01609, M569_08514, M569_09700, M569_11854,
M569_11948, M569_02041, M569_14539, M569_15195, M569_11637, M569_16930, M569_17054, M569_12609, M569_15429, M569_05283, M569_06577, M569_14098, M569_08017, M569_04695, M569_01994, M569_11479, M569_05738, M569_11185, M569_11486, M569_12479, M569_06941, M569_13536, M569_12835, M569_01463, M569_07571,
M569_12384, M569_01046, M569_15091, M569_17410, M569_00415, M569_01566, M569_10714, M569_08135, M569_12847, M569_13171, M569_08379, M569_03316, M569_01522, M569_02068, M569_07232, M569_14340, M569_16698, M569_08495, M569_00282, M569_15203, M569_16495, M569_03683, M569_10212, M569_13930, M569_13117,
M569_12504, M569_12476, M569_13489, M569_01412, M569_00299, M569_04010, M569_11320, M569_12893, M569_03100, M569_13023, M569_04624, M569_16987, M569_03326, M569_01617, M569_17638, M569_03058, M569_07083, M569_05411, M569_15158, M569_14365, M569_05286, M569_12620, M569_14357, M569_07077, M569_10456,
M569_13133, M569_02343, M569_14361, M569_10877, M569_04635, M569_07107, M569_00840, M569_16054, M569_02406, M569_05722, M569_10015, M569_05107, M569_00714, M569_10275, M569_12666, M569_04540, M569_11529, M569_05216, M569_16348, M569_09438, M569_15862, M569_14510, M569_10608, M569_06949, M569_00553,
M569_11162, M569_01599, M569_10130, M569_15690, M569_00307, M569_16849, M569_06469, M569_03706, M569_16652, M569_06879, M569_02297, M569_02056, M569_13438, M569_06790, M569_01378, M569_10473, M569_02311, M569_05941, M569_01892, M569_14101, M569_03254, M569_06048, M569_12708, M569_06698, M569_11444,
M569_09966, M569_03991, M569_09311, M569_14396, M569_11793, M569_05058, M569_09000, M569_01122, M569_03366, M569_05340, M569_17223, M569_08397, M569_13882, M569_01387, M569_11591, M569_03300, M569_00088, M569_14351, M569_16914, M569_01195, M569_09702, M569_04433, M569_08512, M569_03480, M569_08349,
M569_07898, M569_13085, M569_17397, M569_13615, M569_01469, M569_13969, M569_08147, M569_04673, M569_03786, M569_12896, M569_12329, M569_07866, M569_04273, M569_01667, M569_14673, M569_03742, M569_14018, M569_10104, M569_03630, M569_10626, M569_09747, M569_11668, M569_02627, M569_04032, M569_01770,
M569_02407, M569_13215, M569_09500, M569_14934, M569_10357, M569_09295, M569_00954, M569_01499, M569_01693, M569_06552, M569_16640, M569_04860, M569_09440, M569_13345, M569_08059, M569_03471, M569_01085, M569_09078, M569_11534, M569_02331, M569_04047, M569_15798, M569_15200, M569_08596, M569_14546
